Gemmobacter-aquarius (paromita98/RECONSTRUCTION-OF-GENOME-SCALE-METABOLIC-MODEL): PWY-8184
Organism: Paragemmobacter aquarius
4 reactions and 1 gene.

- 2-Oxoglutarate + L-Leucine <=> L-Glutamate + 4MOP in the cytosol. L-Leucine:2-oxoglutarate aminotransferase (EC 2.6.1.42), encoded by NZ_CP028918_1_3520090_3519260. KEGG R01090; MetaNetX MNXR96229.
- 2-Oxoglutarate + L-Valine <=> L-Glutamate + 3-Methyl-2-oxobutanoate in the cytosol. L-Valine:2-oxoglutarate aminotransferase (EC 2.6.1.42), encoded by NZ_CP028918_1_3520090_3519260. KEGG R01214; MetaNetX MNXR96230.
- 2-Oxoglutarate + L-Isoleucine <=> L-Glutamate + 3MOP in the cytosol. L-Isoleucine:2-oxoglutarate aminotransferase (EC 2.6.1.42), encoded by NZ_CP028918_1_3520090_3519260. KEGG R02199; MetaNetX MNXR96228.
- CoA + 2-Oxobutyrate + 2 Oxidizedferredoxin => H+ + CO2 + Propionyl-CoA + 2 Reducedferredoxin in the cytosol. 2-oxobutanoate:ferredoxin 2-oxidoreductase (CoA-propionylating) (EC 1.2.7.1, 1.2.7.2), no gene assigned.